Alkane degradation in Ectopseudomonas guguanensis

Class: Hydrocarbon metabolism. Proteins placed by automatic annotation (unreviewed entries).

Other members. Genes: SAMN05216213_104350 (A0A1H0U470), SAMN05216213_12124 (A0A1H0XHS1)
